cardiolipin biosynthesis II

Organism: Rosa multiflora
Source: RmultifloraCyc enzyme list, placed on PMN pathways by enzyme name (computationally predicted pathway/genome database)

Identifier: PWY-5269
Pathway class: Cardiolipin Biosynthesis
Linked pathways: a CDP-diacylglycerol -> CDP-diacylglycerol biosynthesis I
Evidence in the reference record: computational

Summary (from the reference record of this pathway):
a cardiolipin is an anionic membrane phospholipid. Along with phosphatidylglycerol, the anionic lipids are important for the biogenesis and function of membranes. Cardiolipin is present in the plasma membrane of bacteria and in the mitochondrial membrane in eukaryotes. A main difference exists between bacterial and eukaryotic cardiolipin biosynthesis; In bacteria cardiolipin is formed by the condensation of two molecules of a phosphatidylglycerol, while in eukaryotes it is formed from one molecule of a CDP-diacylglycerol and one molecule of a phosphatidylglycerol. In all eukaryotes, cardiolipin biosynthesis occurs in the inner mitochondrial membrane [PMID 15811335]. In mung bean mitochondria, the phosphatidylglycerolphosphate phosphatase activity is much higher than the phosphatidylglycerolphosphate synthase activity, resulting in a quick turn over of phosphatidylglycerolphosphate to phosphatidylglycerol [PMID 12232283]. In fact, phosphatidylglycerolphosphate is not detected in mitochondrial membranes of mung beans. It is noteworthy that, in addition to being synthesized in mitochondria, phosphatidylglycerol may also be imported from the endoplasmic reticulum to serve as the cardiolipin precursor [PMID 12609031]. The reaction catalyzed by phosphatidylglycerolphosphate synthase is the rate-limiting step of cardiolipin biosynthesis.

Reactions in order:
1. a CDP-diacylglycerol + sn-glycerol 3-phosphate => CMP + a phosphatidylglycerophosphate + H+ (EC 2.7.8.5; PHOSPHAGLYPSYN-RXN)
   enzyme: phosphatidylglycerophosphate synthase, encoded by RMU_SSC0000112.1_G000038, RMU_SSC0000282.1_G000017
2. a phosphatidylglycerophosphate + H2O => a phosphatidylglycerol + phosphate (EC 3.1.3.27; PGPPHOSPHA-RXN)
   enzyme: phosphatidylglycerophosphatase, encoded by RMU_SC0002516.1_G000014
3. a CDP-diacylglycerol + a phosphatidylglycerol => a cardiolipin + CMP + H+ (EC 2.7.8.41; RXN-8141)
   enzyme: cardiolipin synthase, encoded by RMU_CO8494381.1_G000001, RMU_SC0028089.1_G000001, RMU_CO7992166.1_G000001

Genes (6): RMU_SSC0000112.1_G000038, RMU_SSC0000282.1_G000017, RMU_SC0002516.1_G000014, RMU_CO8494381.1_G000001, RMU_SC0028089.1_G000001, RMU_CO7992166.1_G000001
